One subsystem of EMBL GEMs Nocardiopsis chromatogenes YIM 90109, a genome-scale metabolic model of Nocardiopsis chromatogenes YIM 90109: 4 reactions and 6 genes.
The model file names no subsystems; reactions are grouped by the subsystem or pathway that their identifiers have in BiGG, VMH, KEGG or MetaCyc, so a group may be only a fragment of its pathway.

1. Acyl Carrier Protein Synthase, EC 3.6.1.-
   CoA + H2O -> 2 H+ + Pantetheine 4'-phosphate + Adenosine 3',5'-bisphosphate  (cytosol)
   Genes: WP_017625915.1

2. 2C-methyl-D-erythritol 2,4 cyclodiphosphate dehydratase
   2-C-methyl-D-erythritol 2,4-cyclodiphosphate + H+ + Ferredoxin (reduced form 4:2) -> 1-hydroxy-2-methyl-2-(E)-butenyl 4-diphosphate + H2O + Ferredoxin (oxidized form 4:2)  (cytosol)
   Genes: WP_040725844.1

3. 5,10-methylenetetrahydrofolate reductase (FADH2), EC 1.7.99.5
   FADH2 + H+ + 5,10-Methylenetetrahydrofolate -> 5-Methyltetrahydrofolate + FAD  (cytosol)
   Genes: WP_017624223.1

4. Phosphopantothenate-cysteine ligase, EC 6.3.2.5
   D-4'-Phosphopantothenate + CTP + L-Cysteine -> N-((R)-4-Phosphopantothenoyl)-L-cysteine + CDP + H+ + Phosphate  (cytosol)
   Genes: WP_017622264.1 or WP_017622804.1 or WP_017627773.1

Genes: WP_017625915.1, WP_040725844.1, WP_017624223.1, WP_017622264.1, WP_017622804.1, WP_017627773.1

Subsystem: Vitamins and Cofactor Biosynthesis